Organism: Barnesiella viscericola DSM 18177. Proteins placed by automatic annotation (unreviewed entries).

Sub-pathway: (S)-tetrahydrodipicolinate from L-aspartate
Step 1 of 4: aspartate kinase (EC 2.7.2.4). Genes: BARVI_01305 (W0ELR4)
  L-aspartate + ATP = 4-phospho-L-aspartate + ADP [RHEA:23776]
Step 1 of 4: aspartate kinase (EC 2.7.2.4); homoserine dehydrogenase (EC 1.1.1.3). Genes: BARVI_06030 (W0ET92)
  L-aspartate + ATP = 4-phospho-L-aspartate + ADP [RHEA:23776]
  L-homoserine + NADP(+) = L-aspartate 4-semialdehyde + NADPH + H(+) [RHEA:15761]
  L-homoserine + NAD(+) = L-aspartate 4-semialdehyde + NADH + H(+) [RHEA:15757]
Step 2 of 4: aspartate-semialdehyde dehydrogenase (EC 1.2.1.11). Genes: asd (BARVI_08115, W0EPQ2)
  L-aspartate 4-semialdehyde + phosphate + NADP(+) = 4-phospho-L-aspartate + NADPH + H(+) [RHEA:24284]
Step 3 of 4: 4-hydroxy-tetrahydrodipicolinate synthase (EC 4.3.3.7). Genes: dapA (BARVI_05160, W0END0)
  L-aspartate 4-semialdehyde + pyruvate = (2S,4S)-4-hydroxy-2,3,4,5-tetrahydrodipicolinate + H2O + H(+) [RHEA:34171]

Sub-pathway: DL-2,6-diaminopimelate from (S)-tetrahydrodipicolinate
Step 1 of 1: diaminopimelate dehydrogenase (EC 1.4.1.16). Genes: BARVI_03000 (W0EQY1)
  meso-2,6-diaminopimelate + NADP(+) + H2O = (S)-2-amino-6-oxoheptanedioate + NH4(+) + NADPH + H(+) [RHEA:13561]

Sub-pathway: LL-2,6-diaminopimelate from (S)-tetrahydrodipicolinate (aminotransferase route)
Step 1 of 1: LL-diaminopimelate aminotransferase (EC 2.6.1.83). Genes: dapL (BARVI_00810, W0EQ04)
  (2S,6S)-2,6-diaminopimelate + 2-oxoglutarate = (S)-2,3,4,5-tetrahydrodipicolinate + L-glutamate + H2O + H(+) [RHEA:23988]

Sub-pathway: DL-2,6-diaminopimelate from LL-2,6-diaminopimelate
Step 1 of 1: diaminopimelate epimerase (EC 5.1.1.7). Genes: dapF (BARVI_00805, W0ELG2)
  (2S,6S)-2,6-diaminopimelate = meso-2,6-diaminopimelate [RHEA:15393]

Sub-pathway: L-lysine from DL-2,6-diaminopimelate
Step 1 of 1: diaminopimelate decarboxylase (EC 4.1.1.20). Genes: lysA (BARVI_01300, W0ERI5)
  meso-2,6-diaminopimelate + H(+) = L-lysine + CO2 [RHEA:15101]

Pathway: L-lysine biosynthesis via DAP pathway (amino-acid biosynthesis) in Barnesiella viscericola DSM 18177.
